# Photosynthesis > photophosphorylation > photosystem I > LHC-I complex > component LHCa3

Organism: Selaginella moellendorffii
Source: MapMan bin assignment (PLAZA 5.0)

Genes assigned to this bin (1):
- SMO348G0006

Identifier: 1.1.4.1.3
Parent bin: Photosynthesis > photophosphorylation > photosystem I > LHC-I complex
